Vesicle trafficking > multi-pathway trafficking regulation > vesicle tethering > TRAPP-III-complex-specific components
Zea mays, MapMan bin assignment (MapMan store resource 537)

Identifier: 22.5.2.7
Parent bin: Vesicle trafficking > multi-pathway trafficking regulation > vesicle tethering
Child terms with annotated genes: Vesicle trafficking > multi-pathway trafficking regulation > vesicle tethering > TRAPP-III-complex-specific components > component TRAPPC8/TRS85 (1); Vesicle trafficking > multi-pathway trafficking regulation > vesicle tethering > TRAPP-III-complex-specific components > component TRAPPC11 (4); Vesicle trafficking > multi-pathway trafficking regulation > vesicle tethering > TRAPP-III-complex-specific components > component TRAPPC12 (1)

Vesicle trafficking > multi-pathway trafficking regulation > vesicle tethering > TRAPP-III-complex-specific components > component TRAPPC8/TRS85 (1):
LOC103644142

Vesicle trafficking > multi-pathway trafficking regulation > vesicle tethering > TRAPP-III-complex-specific components > component TRAPPC11 (4):
Zm00001d017832 Zm00001d025782 LOC103636867 LOC100502399

Vesicle trafficking > multi-pathway trafficking regulation > vesicle tethering > TRAPP-III-complex-specific components > component TRAPPC12 (1):
- LOC100194254 (Tetratricopeptide repeat (TPR)-like superfamily protein)
